Pyridoxal 5'-phosphate biosynthesis in Brachybacterium ginsengisoli

Class: Cofactor biosynthesis. Proteins placed by automatic annotation (unreviewed entries).

Member: pyridoxal 5'-phosphate synthase (glutamine hydrolyzing) (EC 4.3.3.6). Genes: pdxS (CFK41_17245, A0A291H1I0)
  aldehydo-D-ribose 5-phosphate + D-glyceraldehyde 3-phosphate + L-glutamine = pyridoxal 5'-phosphate + L-glutamate + phosphate + 3 H2O + H(+) [RHEA:31507]
Member: pyridoxal 5'-phosphate synthase (glutamine hydrolyzing) (EC 4.3.3.6); glutaminase (EC 3.5.1.2). Genes: pdxT (CFK41_17250, A0A291H1Q4)
  aldehydo-D-ribose 5-phosphate + D-glyceraldehyde 3-phosphate + L-glutamine = pyridoxal 5'-phosphate + L-glutamate + phosphate + 3 H2O + H(+) [RHEA:31507]
  L-glutamine + H2O = L-glutamate + NH4(+) [RHEA:15889]
